Reactions with no subsystem in Nocardia puris NBRC 108233
Subsystem of EMBL GEMs Nocardia puris NBRC 108233, a genome-scale metabolic model of Nocardia puris NBRC 108233. It holds 19 reactions and 13 genes.

reaction | equation | compartment | EC | gene rule | PMID
ASR2: Arsenate reductase (thioredoxin) | Arsenate + Reduced thioredoxin -> Arsenite + H2O + Oxidized thioredoxin | cytosol | 1.20.4.4 | WP_067514405.1 | -
CMLDC: 4 carboxymuconolactone decarboxylase | 4-Carboxymuconolactone -> CO2 + H+ + 5-Oxo-4,5-dihydrofuran-2-acetate | cytosol | 4.1.1.44 | WP_067510952.1 | -
CYSLY3: Cysteine lyase (nadph) | L-Cysteine + H+ + Nicotinamide adenine dinucleotide phosphate - reduced -> L-Alanine + Hydrogen sulfide + Nicotinamide adenine dinucleotide phosphate | cytosol | - | WP_067513533.1 | -
Growth: Biomass reaction | 0.000215957 10-Formyltetrahydrofolate + 0.497466 L-Alanine + 0.000215957 S-Adenosyl-L-methionine + 0.286451 L-Arginine + 0.233442 L-Asparagine + 0.233442 L-Aspartate + 52.4155 ATP + 0.00504062 Calcium + 0.00504062 Chloride + 0.000557809 Coenzyme A + 9.68419e-05 Co2+ + 0.129292 CTP + 0.000686609 Cu2+ + 0.0886878 L-Cysteine + 0.0253397 DATP + 0.0261638 DCTP + 0.0261638 DGTP + 0.0253397 DTTP + 0.000215957 Flavin adenine dinucleotide oxidized + 0.00650293 Fe2+ + 0.00756142 Fe3+ + 0.254849 L-Glutamine + 0.254849 L-Glutamate + 0.59329 Glycine + 0.208303 GTP + 47.0666 H2O + 0.0917461 L-Histidine + 0.281354 L-Isoleucine + 0.189029 Potassium + 0.436303 L-Leucine + 0.332324 L-Lysine + 0.148832 L-Methionine + 0.00840103 Magnesium + 0.000215957 5,10-Methylenetetrahydrofolate + 0.000669178 Mn2+ + 9.68419e-05 Menaquinol 8 + 0.00177318 Nicotinamide adenine dinucleotide + 0.000432883 Nicotinamide adenine dinucleotide phosphate + 0.179414 L-Phenylalanine + 0.214074 L-Proline + 0.000215957 Pyridoxal 5'-phosphate + 0.000215957 Riboflavin + 0.208977 L-Serine + 0.004201 Sulfate + 0.000215957 5,6,7,8-Tetrahydrofolate + 0.000215957 Thiamine diphosphate + 0.245675 L-Threonine + 0.0550478 L-Tryptophan + 0.133541 L-Tyrosine + 0.0968419 Undecaprenyl-diphospho-N-acetylmuramoyl-(N-acetylglucosamine)-L-ala-D-glu-meso-2,6-diaminopimeloyl-D-ala-D-ala + 0.139553 UTP + 0.409798 L-Valine + 0.000330231 Zinc -> 52.2462 ADP + 52.2462 H+ + 52.242 Phosphate + 0.749462 Diphosphate | cytosol | - | - | -
CYSS2 | O-Acetyl-L-serine + Thiosulfate -> Acetate + S-Sulfo-L-cysteine | cytosol | 2.5.1.47 | WP_067504239.1 | -
ECOAH5_2: 3 hydroxyacyl CoA dehydratase  3 hydroxydodecanoyl CoA | (S)-3-Hydroxydodecanoyl-CoA <-> H2O + Trans Dodec 2 enoyl CoA | cytosol | - | WP_067505292.1 or WP_067510296.1 | -
HACD1_2: 3 hydroxyacyl CoA dehydrogenase  acetoacetyl CoA | Acetoacetyl-CoA + H+ + Nicotinamide adenine dinucleotide - reduced <-> Nicotinamide adenine dinucleotide + S 3 Hydroxybutyryl CoA | cytosol | - | WP_067504747.1 | -
ECOAH1_2: 3 hydroxyacyl CoA dehydratase  3 hydroxybutanoyl CoA | S 3 Hydroxybutyryl CoA <-> Crotonoyl-CoA + H2O | cytosol | - | WP_067505292.1 or WP_067510296.1 | -
KARA1i: Acetohydroxy acid isomeroreductase | (S)-2-Acetolactate + H+ + Nicotinamide adenine dinucleotide phosphate - reduced -> (R)-2,3-Dihydroxy-3-methylbutanoate + Nicotinamide adenine dinucleotide phosphate | cytosol | 1.1.1.86 | WP_067508843.1 | -
KAT2: 3-ketoacyl-CoA thiolase | 3-Oxohexanoyl-CoA + Coenzyme A -> Acetyl-CoA + Butanoyl-CoA | cytosol | 2.3.1.9 | WP_067503152.1 or WP_067514022.1 | -
KAT3: 3-ketoacyl-CoA thiolase | 3-Oxooctanoyl-CoA + Coenzyme A -> Acetyl-CoA + Hexanoyl-CoA (n-C6:0CoA) | cytosol | 2.3.1.9 | WP_067503152.1 or WP_067514022.1 | -
KAT4: 3-ketoacyl-CoA thiolase | 3-Oxodecanoyl-CoA + Coenzyme A -> Acetyl-CoA + Octanoyl-CoA (n-C8:0CoA) | cytosol | 2.3.1.9 | WP_067503152.1 or WP_067514022.1 | -
KAT5: 3-ketoacyl-CoA thiolase | 3-Oxododecanoyl-CoA + Coenzyme A -> Acetyl-CoA + Decanoyl-CoA (n-C10:0CoA) | cytosol | 2.3.1.9 | WP_067503152.1 or WP_067514022.1 | -
KAT6: 3-ketoacyl-CoA thiolase | 3-Oxotetradecanoyl-CoA + Coenzyme A -> Acetyl-CoA + Dodecanoyl-CoA (n-C12:0CoA) | cytosol | 2.3.1.9 | WP_067503152.1 or WP_067514022.1 | -
KAT7: 3-ketoacyl-CoA thiolase | 3-Oxohexadecanoyl-CoA + Coenzyme A -> Acetyl-CoA + Tetradecanoyl-CoA (n-C14:0CoA) | cytosol | 2.3.1.9 | WP_067503152.1 or WP_067514022.1 | -
NCTPPRT: Nicotinate phosphoribosyltransferase | Nicotinate D-ribonucleotide + Diphosphate <-> H+ + Nicotinate + 5-Phospho-alpha-D-ribose 1-diphosphate | cytosol | - | WP_067512669.1 | -
PGK_1: Phosphoglycerate kinase | 3-Phospho-D-glyceroyl phosphate + ADP <-> 3-Phospho-D-glycerate + ATP | cytosol | - | - | -
PGM_1: Phosphoglycerate mutase | 3-Phospho-D-glycerate <-> D-Glycerate 2-phosphate | cytosol | 5.4.2.12 | WP_067511622.1 | -
PPGKr | D-Glucose 6-phosphate + H2O -> D-Glucose + Phosphate | cytosol | 3.1.3.9 | WP_067504418.1 | -

Genes: WP_067514405.1, WP_067510952.1, WP_067513533.1, WP_067504239.1, WP_067505292.1, WP_067510296.1, WP_067504747.1, WP_067508843.1, WP_067503152.1, WP_067514022.1, WP_067512669.1, WP_067511622.1, WP_067504418.1